DNA replication in Flavobacterium crassostreae

Class: Genetic information processing. Proteins placed by automatic annotation (unreviewed entries).

Member: ribonucleoside-diphosphate reductase (EC 1.17.4.1). Genes: LPBF_05400 (A0A1B9E4G7)
  a 2'-deoxyribonucleoside 5'-diphosphate + [thioredoxin]-disulfide + H2O = a ribonucleoside 5'-diphosphate + [thioredoxin]-dithiol [RHEA:23252]
Other members. Genes: LPBF_05395 (A0A1B9E4J1)
